Guanine degradation in Jejuibacter calystegiae

Class: Purine metabolism. Proteins placed by automatic annotation (unreviewed entries).

Sub-pathway: xanthine from guanine
Step 1 of 1: guanine deaminase (EC 3.5.4.3). Genes: guaD (FEM41_12000, A0A4P8YI86)
  guanine + H2O + H(+) = xanthine + NH4(+) [RHEA:14665]
